Organism: Mus musculus (translated from human by orthology)

Regulation collected from pathway and interaction resources:
1. Ar (Androgen receptor) regulates transcription of [this gene product] [HTRIdb; PMID 20610535]

Target: Sumf1
Identifier: Q8R0F3
Protein name: Formylglycine-generating enzyme